Pathway: Monobactam biosynthesis - Candidatus Electrothrix scaldis
KEGG pathway esd00261
Organism: Candidatus Electrothrix scaldis (Prokaryotes > Bacteria > Thermodesulfobacteriota > Electrothrix)
Genes are placed on KEGG's reference pathway by orthology. The organism may not use every step.
Class: Metabolism > Biosynthesis of other secondary metabolites

## Reactions
  L-Aspartate => 4-Phospho-L-aspartate. ATP + L-Aspartate <=> ADP + 4-Phospho-L-aspartate (R00480, EC 2.7.2.4). Catalysed by aspartate kinase: SD837_11705.
  Sulfate => Adenylyl sulfate. ATP + Sulfate <=> Diphosphate + Adenylyl sulfate (R00529, EC 2.7.7.4). Catalysed by sulfate adenylyltransferase: sat (SD837_15305), SD837_20860.
  Pyruvate + L-Aspartate 4-semialdehyde => (2S,4S)-4-Hydroxy-2,3,4,5-tetrahydrodipicolinate. L-Aspartate 4-semialdehyde + Pyruvate <=> (2S,4S)-4-Hydroxy-2,3,4,5-tetrahydrodipicolinate + H2O (R10147, EC 4.3.3.7). Catalysed by 4-hydroxy-tetrahydrodipicolinate synthase: dapA (SD837_02830).
  (2S,4S)-4-Hydroxy-2,3,4,5-tetrahydrodipicolinate => 2,3,4,5-Tetrahydrodipicolinate. 2,3,4,5-Tetrahydrodipicolinate + NAD+ + H2O <=> (2S,4S)-4-Hydroxy-2,3,4,5-tetrahydrodipicolinate + NADH + H+ (R04198, EC 1.17.1.8). Catalysed by 4-hydroxy-tetrahydrodipicolinate reductase: dapB (SD837_02860).
  (2S,4S)-4-Hydroxy-2,3,4,5-tetrahydrodipicolinate => 2,3,4,5-Tetrahydrodipicolinate. 2,3,4,5-Tetrahydrodipicolinate + NADP+ + H2O <=> (2S,4S)-4-Hydroxy-2,3,4,5-tetrahydrodipicolinate + NADPH + H+ (R04199, EC 1.17.1.8). Catalysed by 4-hydroxy-tetrahydrodipicolinate reductase: dapB.

## Other genes on the map
  asd (SD837_16205): (GenBank) aspartate-semialdehyde dehydrogenase [K00133; EC 1.2.1.11]
